A KEGG organism pathway
Organism: Thalassotalea sp. HSM 43 (Prokaryotes > Bacteria > other Gammaproteobacteria > Thalassotalea)
Projected from a reference pathway through KEGG orthologs, so not all of it need apply to this organism.

Reaction sequence 1:
(1) 5-Phospho-alpha-D-ribose 1-diphosphate <=> 1-(5-Phospho-D-ribosyl)-ATP. 1-(5-Phospho-D-ribosyl)-ATP + Diphosphate <=> ATP + 5-Phospho-alpha-D-ribose 1-diphosphate (R01071, EC 2.4.2.17). Catalysed by ATP phosphoribosyltransferase: hisG (E2K93_01200).
(2) 1-(5-Phospho-D-ribosyl)-ATP => Phosphoribosyl-AMP. 1-(5-Phospho-D-ribosyl)-ATP + H2O <=> Phosphoribosyl-AMP + Diphosphate (R04035, EC 3.6.1.31). Catalysed by phosphoribosyl-AMP cyclohydrolase / phosphoribosyl-ATP pyrophosphohydrolase: E2K93_01235.
(3) Phosphoribosyl-AMP => 5-(5-Phospho-D-ribosylaminoformimino)-1-(5-phosphoribosyl)-imidazole-4-carboxamide. Phosphoribosyl-AMP + H2O <=> 5-(5-Phospho-D-ribosylaminoformimino)-1-(5-phosphoribosyl)-imidazole-4-carboxamide (R04037, EC 3.5.4.19). Catalysed by phosphoribosyl-AMP cyclohydrolase / phosphoribosyl-ATP pyrophosphohydrolase: E2K93_01235.
(4) 5-(5-Phospho-D-ribosylaminoformimino)-1-(5-phosphoribosyl)-imidazole-4-carboxamide <=> N-(5'-Phospho-D-1'-ribulosylformimino)-5-amino-1-(5''-phospho-D-ribosyl)-4-imidazolecarboxamide (R04640, EC 5.3.1.16). Catalysed by phosphoribosylformimino-5-aminoimidazole carboxamide ribotide isomerase: hisA (E2K93_01225).
(5) N-(5'-Phospho-D-1'-ribulosylformimino)-5-amino-1-(5''-phospho-D-ribosyl)-4-imidazolecarboxamide => D-erythro-1-(Imidazol-4-yl)glycerol 3-phosphate. N-(5'-Phospho-D-1'-ribulosylformimino)-5-amino-1-(5''-phospho-D-ribosyl)-4-imidazolecarboxamide + L-Glutamine <=> D-erythro-1-(Imidazol-4-yl)glycerol 3-phosphate + 1-(5'-Phosphoribosyl)-5-amino-4-imidazolecarboxamide + L-Glutamate (R04558, EC 4.3.2.10). Catalysed by imidazole glycerol-phosphate synthase subunit HisF: hisF (E2K93_01230); imidazole glycerol-phosphate synthase subunit HisH: hisH (E2K93_01220).
(6) D-erythro-1-(Imidazol-4-yl)glycerol 3-phosphate => 3-(Imidazol-4-yl)-2-oxopropyl phosphate. D-erythro-1-(Imidazol-4-yl)glycerol 3-phosphate <=> 3-(Imidazol-4-yl)-2-oxopropyl phosphate + H2O (R03457, EC 4.2.1.19). Catalysed by imidazoleglycerol-phosphate dehydratase / histidinol-phosphatase: hisB (E2K93_01215).
(7) 3-(Imidazol-4-yl)-2-oxopropyl phosphate <=> L-Histidinol phosphate. L-Histidinol phosphate + 2-Oxoglutarate <=> 3-(Imidazol-4-yl)-2-oxopropyl phosphate + L-Glutamate (R03243, EC 2.6.1.9). Catalysed by histidinol-phosphate aminotransferase: hisC (E2K93_01210).
(8) L-Histidinol phosphate => L-Histidinol. L-Histidinol phosphate + H2O <=> L-Histidinol + Orthophosphate (R03013, EC 3.1.3.15). Catalysed by imidazoleglycerol-phosphate dehydratase / histidinol-phosphatase: hisB.
(9) L-Histidinol => L-Histidinal. L-Histidinol + NAD+ <=> L-Histidinal + NADH + H+ (R03012, EC 1.1.1.23). Catalysed by histidinol dehydrogenase: hisD (E2K93_01205).
(10) L-Histidinal => L-Histidine. L-Histidinal + H2O + NAD+ <=> L-Histidine + NADH + H+ (R01163, EC 1.1.1.23). Catalysed by histidinol dehydrogenase: hisD.

Reaction sequence 2:
(1) L-Histidine => Urocanate. L-Histidine <=> Urocanate + Ammonia (R01168, EC 4.3.1.3). Catalysed by histidine ammonia-lyase: hutH (E2K93_05490).
(2) Urocanate => 4-Imidazolone-5-propanoate. 4-Imidazolone-5-propanoate <=> Urocanate + H2O (R02914, EC 4.2.1.49). Catalysed by urocanate hydratase: E2K93_05485.
(3) 4-Imidazolone-5-propanoate => N-Formimino-L-glutamate. 4-Imidazolone-5-propanoate + H2O <=> N-Formimino-L-glutamate (R02288, EC 3.5.2.7). Catalysed by imidazolonepropionase: E2K93_05465.
(4) N-Formimino-L-glutamate => N-Formyl-L-glutamate. N-Formimino-L-glutamate + H2O <=> N-Formyl-L-glutamate + Ammonia (R02286, EC 3.5.3.13). Catalysed by formimidoylglutamate deiminase: E2K93_07695.
(5) N-Formyl-L-glutamate => L-Glutamate. N-Formyl-L-glutamate + H2O <=> Formate + L-Glutamate (R00525, EC 3.5.1.68). Catalysed by N-formylglutamate deformylase: hutG (E2K93_07700).

Further reactions:
* Imidazole-4-acetaldehyde => Imidazole-4-acetate. Imidazole-4-acetaldehyde + NAD+ + H2O <=> Imidazole-4-acetate + NADH + H+ (R04065, EC 1.2.1.3). Catalysed by aldehyde dehydrogenase (NAD+): E2K93_06080, E2K93_16585, E2K93_12805.
* N-Methylhistamine => Methylimidazole acetaldehyde. N-Methylhistamine + H2O + Oxygen <=> Methylimidazole acetaldehyde + Ammonia + Hydrogen peroxide (R04674, EC 1.4.3.4). Catalysed by monoamine oxidase: E2K93_09305.

Name of this pathway: Histidine metabolism - Thalassotalea sp. HSM 43
KEGG pathway tht00340
Class: Metabolism > Amino acid metabolism

Modules complete in this genome:
* Histidine biosynthesis, PRPP => histidine (M00026)
* Histidine degradation, histidine => N-formiminoglutamate => glutamate (M00045)
